AMP biosynthesis via de novo pathway in Bos taurus

Class: Purine metabolism. Proteins placed by automatic annotation (unreviewed entries).

Sub-pathway: AMP from IMP
Step 1 of 2: adenylosuccinate synthase (EC 6.3.4.4). Genes: ADSS1 (A0A3Q1M2J4)
  IMP + L-aspartate + GTP = N(6)-(1,2-dicarboxyethyl)-AMP + GDP + phosphate + 2 H(+) [RHEA:15753]
Step 2 of 2: adenylosuccinate lyase (EC 4.3.2.2). Genes: ADSL (F1MHP6)
  N(6)-(1,2-dicarboxyethyl)-AMP = fumarate + AMP [RHEA:16853]
  (2S)-2-[5-amino-1-(5-phospho-beta-D-ribosyl)imidazole-4-carboxamido]succinate = 5-amino-1-(5-phospho-beta-D-ribosyl)imidazole-4-carboxamide + fumarate [RHEA:23920]
